XMP biosynthesis via salvage pathway in Desulfococcus multivorans DSM 2059

Class: Purine metabolism. Proteins placed by automatic annotation (unreviewed entries).

Other members. Genes: dsmv_0600 (S7TH15)
